MapMan bin: Protein homeostasis > ubiquitin-proteasome system > ubiquitin-fold protein conjugation > ubiquitin conjugation (ubiquitylation) > ubiquitin-ligase E3 activities > HECT-type E3 ligase activities
Species: Beta vulgaris subsp. vulgaris
Database: MapMan bin assignment (MapMan store resource 534)
Identifier: 19.2.2.1.4.1
Parent bin: Protein homeostasis > ubiquitin-proteasome system > ubiquitin-fold protein conjugation > ubiquitin conjugation (ubiquitylation) > ubiquitin-ligase E3 activities
Child terms with annotated genes: Protein homeostasis > ubiquitin-proteasome system > ubiquitin-fold protein conjugation > ubiquitin conjugation (ubiquitylation) > ubiquitin-ligase E3 activities > HECT-type E3 ligase activities > monomeric E3 ubiquitin ligase (HECT) (7)

Protein homeostasis > ubiquitin-proteasome system > ubiquitin-fold protein conjugation > ubiquitin conjugation (ubiquitylation) > ubiquitin-ligase E3 activities > HECT-type E3 ligase activities > monomeric E3 ubiquitin ligase (HECT) (7):
- bv1_005440_xqwr
- bv3_059750_jwex
- bv4_090620_zdau
- bv7_160980_hyzw
- bv8_185030_xhua
- bv9_214150_jqok
- bv_007490_msyz
